Purine biosynthesis in Haemophilus influenzae 477

Genome GCF_000931575.1 (Gammaproteobacteria); 16 of 20 orthologous groups present.

- PurF, Glutamine phosphoribosylpyrophosphate amidotransferase (COG0034; EC 2.4.2.14): NTHI477_RS02595 (WP_044330424.1, 505 aa)
  5-phospho-beta-D-ribosylamine + L-glutamate + diphosphate = 5-phospho-alpha-D-ribose 1-diphosphate + L-glutamine + H2O
- PurD, Phosphoribosylamine-glycine ligase (COG0151; EC 6.3.4.13): NTHI477_RS04055 (WP_011272263.1, 429 aa)
  5-phospho-beta-D-ribosylamine + glycine + ATP = N(1)-(5-phospho-beta-D-ribosyl)glycinamide + ADP + phosphate + H(+)
- PurN, Folate-dependent phosphoribosylglycinamide formyltransferase (COG0299; EC 2.1.2.2): NTHI477_RS01090 (WP_005652713.1, 212 aa)
  N(1)-(5-phospho-beta-D-ribosyl)glycinamide + (6R)-10-formyltetrahydrofolate = N(2)-formyl-N(1)-(5-phospho-beta-D-ribosyl)glycinamide + (6S)-5,6,7,8-tetrahydrofolate + H(+)
- PurU, Formyltetrahydrofolate hydrolase (COG0788; EC 3.5.1.10): NTHI477_RS00350 (WP_005656925.1, 278 aa)
  (6R)-10-formyltetrahydrofolate + H2O = (6S)-5,6,7,8-tetrahydrofolate + formate + H(+)
- PurL1, Phosphoribosylformylglycinamidine (FGAM) synthase, synthetase domain (COG0046; EC 6.3.5.3): NTHI477_RS04720 (WP_044331234.1, 1297 aa)
  N(2)-formyl-N(1)-(5-phospho-beta-D-ribosyl)glycinamide + L-glutamine + ATP + H2O = 2-formamido-N(1)-(5-O-phospho-beta-D-ribosyl)acetamidine + L-glutamate + ADP + phosphate + H(+)
- PurL2, Phosphoribosylformylglycinamidine (FGAM) synthase, glutamine amidotransferase domain (COG0047; EC 6.3.5.3): NTHI477_RS04720 (WP_044331234.1, 1297 aa)
  N(2)-formyl-N(1)-(5-phospho-beta-D-ribosyl)glycinamide + L-glutamine + ATP + H2O = 2-formamido-N(1)-(5-O-phospho-beta-D-ribosyl)acetamidine + L-glutamate + ADP + phosphate + H(+)
- PurM, Phosphoribosylaminoimidazole (AIR) synthetase (COG0150; EC 6.3.3.1): NTHI477_RS01085 (WP_042593410.1, 344 aa)
  2-formamido-N(1)-(5-O-phospho-beta-D-ribosyl)acetamidine + ATP = 5-amino-1-(5-phospho-beta-D-ribosyl)imidazole + ADP + phosphate + H(+)
- PurK, Phosphoribosylaminoimidazole carboxylase (NCAIR synthetase) (COG0026; EC 6.3.4.18): NTHI477_RS02380 (WP_044330360.1, 362 aa)
  5-amino-1-(5-phospho-beta-D-ribosyl)imidazole + hydrogencarbonate + ATP = 5-carboxyamino-1-(5-phospho-D-ribosyl)imidazole + ADP + phosphate + 2 H(+)
- PurE, Phosphoribosylcarboxyaminoimidazole (NCAIR) mutase (COG0041; EC 5.4.99.18): NTHI477_RS02375 (WP_005653194.1, 164 aa)
  5-carboxyamino-1-(5-phospho-D-ribosyl)imidazole + H(+) = 5-amino-1-(5-phospho-D-ribosyl)imidazole-4-carboxylate
- PurC, Phosphoribosylaminoimidazole-succinocarboxamide (SAICAR) synthase (COG0152; EC 6.3.2.6): NTHI477_RS00075 (WP_005661057.1, 290 aa)
  5-amino-1-(5-phospho-D-ribosyl)imidazole-4-carboxylate + L-aspartate + ATP = (2S)-2-[5-amino-1-(5-phospho-beta-D-ribosyl)imidazole-4-carboxamido]succinate + ADP + phosphate + 2 H(+)
- PurB, Adenylosuccinate lyase (COG0015; EC 4.3.2.2): NTHI477_RS08610 (WP_042593987.1, 456 aa)
  (1) N(6)-(1,2-dicarboxyethyl)-AMP = fumarate + AMP. (2) (2S)-2-[5-amino-1-(5-phospho-beta-D-ribosyl)imidazole-4-carboxamido]succinate = 5-amino-1-(5-phospho-beta-D-ribosyl)imidazole-4-carboxamide + fumarate
- PurH, Phosphoribosylaminoimidazolecarboxamide formyltransferase (AICAR transformylase) (COG0138; EC 2.1.2.3): NTHI477_RS04060 (WP_038440317.1, 532 aa)
  (6R)-10-formyltetrahydrofolate + 5-amino-1-(5-phospho-beta-D-ribosyl)imidazole-4-carboxamide = 5-formamido-1-(5-phospho-D-ribosyl)imidazole-4-carboxamide + (6S)-5,6,7,8-tetrahydrofolate
- PurA, Adenylosuccinate synthase (COG0104; EC 6.3.4.4): NTHI477_RS02475 (WP_005660513.1, 432 aa)
  IMP + L-aspartate + GTP = N(6)-(1,2-dicarboxyethyl)-AMP + GDP + phosphate + 2 H(+)
- GuaB, IMP dehydrogenase/GMP reductase (COG0516; EC 1.1.1.205): NTHI477_RS06245 (WP_005656135.1, 488 aa)
  IMP + NAD(+) + H2O = XMP + NADH + H(+)
- GuaA1, GMP synthase, glutamine amidotransferase domain (COG0518; EC 6.3.5.2): NTHI477_RS06250 (WP_044332275.1, 523 aa)
  XMP + L-glutamine + ATP + H2O = GMP + L-glutamate + AMP + diphosphate + 2 H(+)
- GuaA2, GMP synthase, PP-ATPase domain/subunit (COG0519; EC 6.3.5.2): NTHI477_RS06250 (WP_044332275.1, 523 aa)
  XMP + L-glutamine + ATP + H2O = GMP + L-glutamate + AMP + diphosphate + 2 H(+)
Not found in this genome: PurT (COG0027), PurS (COG1828), PurP (COG1759), PurO (COG3363)
